Protein lipoylation via exogenous pathway in Eubucco bourcierii

Class: Protein modification. Proteins placed by automatic annotation (unreviewed entries).

Sub-pathway: protein N(6)-(lipoyl)lysine from lipoate
Step 2 of 2: lipoyl amidotransferase (EC 2.3.1.200). Genes: Lipt1 (EUBBOU_R10048, A0A7K8XKF1)
  N(6)-[(R)-lipoyl]-L-lysyl-[glycine-cleavage complex H protein] + L-lysyl-[lipoyl-carrier protein] = L-lysyl-[glycine-cleavage complex H protein] + N(6)-[(R)-lipoyl]-L-lysyl-[lipoyl-carrier protein] [RHEA:16413]
  (R)-lipoyl-5'-AMP + L-lysyl-[lipoyl-carrier protein] = N(6)-[(R)-lipoyl]-L-lysyl-[lipoyl-carrier protein] + AMP + 2 H(+) [RHEA:20473]
